# Riboflavin metabolism - Rhizobium croatiense
KEGG pathway rct00740
Organism: Rhizobium croatiense (Prokaryotes > Bacteria > Alphaproteobacteria > Rhizobium)
Genes are placed on KEGG's reference pathway by orthology. The organism may not use every step.
Class: Metabolism > Metabolism of cofactors and vitamins

## Riboflavin biosynthesis, plants and bacteria, GTP => riboflavin/FMN/FAD (module M00125, partly present)
Step 1: GTP => 2,5-Diamino-6-(5-phospho-D-ribosylamino)pyrimidin-4(3H)-one. GTP + 4 H2O <=> Formate + 2,5-Diamino-6-(5-phospho-D-ribosylamino)pyrimidin-4(3H)-one + 2 Orthophosphate (R00425, EC 3.5.4.25). Catalysed by 3,4-dihydroxy 2-butanone 4-phosphate synthase / GTP cyclohydrolase II: ribB (PYR68_02935).
Step 2: 2,5-Diamino-6-(5-phospho-D-ribosylamino)pyrimidin-4(3H)-one => 5-Amino-6-(5'-phosphoribosylamino)uracil. 2,5-Diamino-6-(5-phospho-D-ribosylamino)pyrimidin-4(3H)-one + H2O <=> 5-Amino-6-(5'-phosphoribosylamino)uracil + Ammonia (R03459, EC 3.5.4.26). Catalysed by diaminohydroxyphosphoribosylaminopyrimidine deaminase / 5-amino-6-(5-phosphoribosylamino)uracil reductase: ribD (PYR68_05860).
Step 3: 5-Amino-6-(5'-phosphoribosylamino)uracil => 5-Amino-6-(5'-phospho-D-ribitylamino)uracil. 5-Amino-6-(5'-phospho-D-ribitylamino)uracil + NADP+ <=> 5-Amino-6-(5'-phosphoribosylamino)uracil + NADPH + H+ (R03458, EC 1.1.1.193). Catalysed by diaminohydroxyphosphoribosylaminopyrimidine deaminase / 5-amino-6-(5-phosphoribosylamino)uracil reductase: ribD.
Step 4: 5-Amino-6-(5'-phospho-D-ribitylamino)uracil => 5-Amino-6-(1-D-ribitylamino)uracil. Reaction R07280. No gene is listed for this step.
Step 5: New starting compound: D-Ribulose 5-phosphate => L-3,4-Dihydroxybutan-2-one 4-phosphate. D-Ribulose 5-phosphate <=> L-3,4-Dihydroxybutan-2-one 4-phosphate + Formate (R07281, EC 4.1.99.12). Catalysed by 3,4-dihydroxy 2-butanone 4-phosphate synthase / GTP cyclohydrolase II: ribB.
Step 6: 5-Amino-6-(1-D-ribitylamino)uracil + L-3,4-Dihydroxybutan-2-one 4-phosphate => 6,7-Dimethyl-8-(D-ribityl)lumazine. 5-Amino-6-(1-D-ribitylamino)uracil + L-3,4-Dihydroxybutan-2-one 4-phosphate <=> 6,7-Dimethyl-8-(D-ribityl)lumazine + 2 H2O + Orthophosphate (R04457, EC 2.5.1.78). Catalysed by 6,7-dimethyl-8-ribityllumazine synthase: ribH (PYR68_05945), PYR68_11880.
Step 7: 6,7-Dimethyl-8-(D-ribityl)lumazine => Riboflavin. 2 6,7-Dimethyl-8-(D-ribityl)lumazine <=> Riboflavin + 5-Amino-6-(1-D-ribitylamino)uracil (R00066, EC 2.5.1.9). Catalysed by riboflavin synthase: PYR68_05865.
Step 8: Riboflavin => FMN. ATP + Riboflavin <=> ADP + FMN (R00549, EC 2.7.1.26). Catalysed by riboflavin kinase / FMN adenylyltransferase: PYR68_02405.
Step 9: FMN => FAD. ATP + FMN <=> Diphosphate + FAD (R00161, EC 2.7.7.2). Catalysed by riboflavin kinase / FMN adenylyltransferase: PYR68_02405.

## Further reactions
* Reduced FMN => Dimethylbenzimidazole. Reduced FMN + Oxygen <=> Dimethylbenzimidazole + D-Erythrose 4-phosphate + H2O (R09083, EC 1.13.11.79). Catalysed by 5,6-dimethylbenzimidazole synthase: bluB (PYR68_10120).
